Tricarboxylic acid cycle in Lentzea waywayandensis

Class: Carbohydrate metabolism. Proteins placed by automatic annotation (unreviewed entries).

Sub-pathway: isocitrate from oxaloacetate
Step 1 of 2: citrate synthase (unknown stereospecificity) (EC 2.3.3.16); citrate (Si)-synthase (EC 2.3.3.1). Genes: SAMN04488564_113111 (A0A1I6FEF4), SAMN04488564_11676 (A0A1I6FGC2)
  oxaloacetate + acetyl-CoA + H2O = citrate + CoA + H(+) [RHEA:16845]
Step 2 of 2: aconitate hydratase (EC 4.2.1.3). Genes: SAMN04488564_101461 (A0A1I6CWK7)
  citrate = D-threo-isocitrate [RHEA:10336]

Sub-pathway: succinyl-CoA from 2-oxoglutarate (dehydrogenase route)
Step 1 of 1: dihydrolipoyllysine-residue succinyltransferase (EC 2.3.1.61); oxoglutarate dehydrogenase (succinyl-transferring) (EC 1.2.4.2). Genes: SAMN04488564_103465 (A0A1I6DYZ9)
  N(6)-[(R)-dihydrolipoyl]-L-lysyl-[protein] + succinyl-CoA = N(6)-[(R)-S(8)-succinyldihydrolipoyl]-L-lysyl-[protein] + CoA [RHEA:15213]
  N(6)-[(R)-lipoyl]-L-lysyl-[protein] + 2-oxoglutarate + H(+) = N(6)-[(R)-S(8)-succinyldihydrolipoyl]-L-lysyl-[protein] + CO2 [RHEA:12188]

Sub-pathway: succinate from succinyl-CoA (ligase route)
Step 1 of 1: succinate--CoA ligase (ADP-forming) (EC 6.2.1.5); succinate--CoA ligase (GDP-forming) (EC 6.2.1.4). Genes: sucC (SAMN04488564_1021028, A0A1I6DM40), sucD (SAMN04488564_1021029, A0A1I6DMH1), sucD (SAMN04488564_103139, A0A1I6DVD0), sucC (SAMN04488564_103138, A0A1I6DVD3)
  succinate + ATP + CoA = succinyl-CoA + ADP + phosphate [RHEA:17661]
  GTP + succinate + CoA = succinyl-CoA + GDP + phosphate [RHEA:22120]

Sub-pathway: fumarate from succinate (eukaryal route)
Step 1 of 1: succinate dehydrogenase (EC 1.3.5.1). Genes: SAMN04488564_103204 (A0A1I6DW15)
  a quinone + succinate = fumarate + a quinol [RHEA:40523]

Sub-pathway: (S)-malate from fumarate
Step 1 of 1: fumarate hydratase (EC 4.2.1.2). Genes: fumC (SAMN04488564_110256, A0A1I6FAI0)
  (S)-malate = fumarate + H2O [RHEA:12460]

Not placed at a step:
Other members. Genes: SAMN04488564_109166 (A0A1I6F7Q9), SAMN04488564_113110 (A0A1I6FEF9)
